Glycine cleavage in Rugosibacter aromaticivorans Ca6

Genome GCF_000934545.1 (Betaproteobacteria); 5 of 5 orthologous groups present.

- GcvP1, Glycine cleavage system protein P (pyridoxal-binding), N-terminal domain (COG0403; EC 1.4.4.2): PG1C_RS03785 (WP_202636084.1, 939 aa)
  N(6)-[(R)-lipoyl]-L-lysyl-[glycine-cleavage complex H protein] + glycine + H(+) = N(6)-[(R)-S(8)-aminomethyldihydrolipoyl]-L-lysyl-[glycine-cleavage complex H protein] + CO2
- GcvP2, Glycine cleavage system protein P (pyridoxal-binding), C-terminal domain (COG1003; EC 1.4.4.2): PG1C_RS03785 (WP_202636084.1, 939 aa)
  N(6)-[(R)-lipoyl]-L-lysyl-[glycine-cleavage complex H protein] + glycine + H(+) = N(6)-[(R)-S(8)-aminomethyldihydrolipoyl]-L-lysyl-[glycine-cleavage complex H protein] + CO2
- GcvT, Glycine cleavage system protein T (aminomethyltransferase) (COG0404; EC 2.1.2.10): PG1C_RS03795 (WP_202636086.1, 375 aa)
  N(6)-[(R)-S(8)-aminomethyldihydrolipoyl]-L-lysyl-[protein] + (6S)-5,6,7,8-tetrahydrofolate = N(6)-[(R)-dihydrolipoyl]-L-lysyl-[protein] + (6R)-5,10-methylene-5,6,7,8-tetrahydrofolate + NH4(+)
- GcvH, Glycine cleavage system protein H (lipoate-binding) (COG0509): PG1C_RS03790 (WP_202636085.1, 128 aa)
- Lpd, Dihydrolipoyl dehydrogenase (COG1249; EC 1.8.1.4): PG1C_RS00380 (WP_202635483.1, 561 aa), PG1C_RS01005 (WP_202635597.1, 679 aa), PG1C_RS04290 (WP_202636167.1, 474 aa), PG1C_RS08925 (WP_202634461.1, 548 aa), PG1C_RS11670 (WP_202634931.1, 471 aa), PG1C_RS12550 (WP_202635082.1, 630 aa)
  N(6)-[(R)-dihydrolipoyl]-L-lysyl-[protein] + NAD(+) = N(6)-[(R)-lipoyl]-L-lysyl-[protein] + NADH + H(+)
